Glutathione metabolism in Tepidimonas thermarum

Class: Sulfur metabolism. Proteins placed by automatic annotation (unreviewed entries).

Member: gamma-glutamyltransferase (EC 2.3.2.2); glutathione gamma-glutamate hydrolase (EC 3.4.19.13). Genes: ggt (Tther_00823, A0A554X4S1)
  an N-terminal (5-L-glutamyl)-[peptide] + an alpha-amino acid = 5-L-glutamyl amino acid + an N-terminal L-alpha-aminoacyl-[peptide] [RHEA:23904]
  an S-substituted glutathione + H2O = an S-substituted L-cysteinylglycine + L-glutamate [RHEA:59468]
  glutathione + H2O = L-cysteinylglycine + L-glutamate [RHEA:28807]
